Glycolysis in Ehrlichia muris AS145

Class: Carbohydrate degradation. Proteins placed by automatic annotation (unreviewed entries).

Sub-pathway: D-glyceraldehyde 3-phosphate from glycerone phosphate
Step 1 of 1: triose-phosphate isomerase (EC 5.3.1.1). Genes: tpiA (EMUR_02135, V9R5Z1)
  D-glyceraldehyde 3-phosphate = dihydroxyacetone phosphate [RHEA:18585]

Sub-pathway: pyruvate from D-glyceraldehyde 3-phosphate
Step 2 of 5: phosphoglycerate kinase (EC 2.7.2.3). Genes: pgk (EMUR_00095, V9R587)
  (2R)-3-phosphoglycerate + ATP = (2R)-3-phospho-glyceroyl phosphate + ADP [RHEA:14801]
Step 3 of 5: phosphoglycerate mutase (2,3-diphosphoglycerate-dependent) (EC 5.4.2.11); phosphoglycerate mutase (2,3-diphosphoglycerate-independent) (EC 5.4.2.12). Genes: gpmI (EMUR_02745, V9R8Y9)
  (2R)-2-phosphoglycerate = (2R)-3-phosphoglycerate [RHEA:15901]
Step 4 of 5: phosphopyruvate hydratase (EC 4.2.1.11). Genes: eno (EMUR_02570, V9R667)
  (2R)-2-phosphoglycerate = phosphoenolpyruvate + H2O [RHEA:10164]
